Organism: Lotus japonicus
Source: MapMan bin assignment (MapMan store resource 543)

Genes assigned to this bin (1):
- lotjagi6g1v0360500

MapMan bin: Protein homeostasis > protein quality control > ER Quality Control (ERQC) machinery > calnexin/calreticulin chaperone system > UDP-glucose glycoprotein glucosyltransferase (UGGT)
Identifier: 19.1.1.1.2
Parent bin: Protein homeostasis > protein quality control > ER Quality Control (ERQC) machinery > calnexin/calreticulin chaperone system
